L-proline biosynthesis in Mesonia algae

Class: Amino-acid biosynthesis. Proteins placed by automatic annotation (unreviewed entries).

Sub-pathway: L-glutamate 5-semialdehyde from L-glutamate
Step 1 of 2: glutamate 5-kinase (EC 2.7.2.11). Genes: proB (LX95_02423, A0A2W7HXV5)
  L-glutamate + ATP = L-glutamyl 5-phosphate + ADP [RHEA:14877]
Step 2 of 2: glutamate-5-semialdehyde dehydrogenase (EC 1.2.1.41). Genes: proA (LX95_02422, A0A2W7HXF4)
  L-glutamate 5-semialdehyde + phosphate + NADP(+) = L-glutamyl 5-phosphate + NADPH + H(+) [RHEA:19541]

Sub-pathway: L-proline from L-glutamate 5-semialdehyde
Step 1 of 1: pyrroline-5-carboxylate reductase (EC 1.5.1.2). Genes: proC (LX95_02424, A0A2W7JTH7)
  L-proline + NAD(+) = (S)-1-pyrroline-5-carboxylate + NADH + 2 H(+) [RHEA:14105]
  L-proline + NADP(+) = (S)-1-pyrroline-5-carboxylate + NADPH + 2 H(+) [RHEA:14109]

Not placed at a step:
Other members. Genes: LX95_02392 (A0A2W7JUX3)
